# Glycolysis / Gluconeogenesis - Maylandia zebra (zebra mbuna)
KEGG pathway mze00010
Organism: Maylandia zebra (zebra mbuna) (Eukaryotes > Animals > Fishes > other Teleostei)
Genes are placed on KEGG's reference pathway by orthology. The organism may not use every step.
Class: Metabolism > Carbohydrate metabolism

[Glycolysis (Embden-Meyerhof pathway), glucose => pyruvate (module M00001, complete in this genome)]
1) alpha-D-Glucose => alpha-D-Glucose 6-phosphate. ATP + alpha-D-Glucose <=> ADP + alpha-D-Glucose 6-phosphate (R01786, EC 2.7.1.1, 2.7.1.2). Catalysed by hexokinase: 101463747, 101465309, 101482510, hk2 (101483058), hk1 (105941017); glucokinase: gck (101465626). Alternatively: alpha-D-Glucose + ADP <=> alpha-D-Glucose 6-phosphate + AMP (R09085, EC 2.7.1.147). Catalysed by ADP-dependent glucokinase: adpgk (101474188), adpgk2 (101475386), 112434311.
2) alpha-D-Glucose 6-phosphate <=> D-Fructose 6-phosphate (R13199, EC 5.3.1.9). Catalysed by glucose-6-phosphate isomerase: gpia (101479225), gpib (101483514).
3) D-Fructose 6-phosphate => D-Fructose 1,6-bisphosphate. ATP + D-Fructose 6-phosphate <=> ADP + D-Fructose 1,6-bisphosphate (R00756, EC 2.7.1.11). Catalysed by 6-phosphofructokinase 1: pfkma (101466826), pfkpa (101472402), pfkmb (101482198), 101484184, pfkla (101487378).
4) D-Fructose 1,6-bisphosphate <=> Glycerone phosphate + D-Glyceraldehyde 3-phosphate (R01068, EC 4.1.2.13). Catalysed by fructose-bisphosphate aldolase, class I: aldocb (101463822), 101465268, aldoca (101475068), aldob (101487903), aldoab (112430017).
5) Glycerone phosphate <=> D-Glyceraldehyde 3-phosphate. D-Glyceraldehyde 3-phosphate <=> Glycerone phosphate (R01015, EC 5.3.1.1). Catalysed by triosephosphate isomerase (TIM): tpi1a (101464675), 101481823, 101482120.
6) D-Glyceraldehyde 3-phosphate <=> 3-Phospho-D-glyceroyl phosphate. D-Glyceraldehyde 3-phosphate + Orthophosphate + NAD+ <=> 3-Phospho-D-glyceroyl phosphate + NADH + H+ (R01061, EC 1.2.1.12). Catalysed by glyceraldehyde 3-phosphate dehydrogenase (phosphorylating): 101468360, gapdh (101474674); glyceraldehyde-3-phosphate dehydrogenase (phosphorylating), spermatogenic: gapdhs (101475903).
7) 3-Phospho-D-glyceroyl phosphate <=> 3-Phospho-D-glycerate. ATP + 3-Phospho-D-glycerate <=> ADP + 3-Phospho-D-glyceroyl phosphate (R01512, EC 2.7.2.3). Catalysed by phosphoglycerate kinase: pgk1 (101478612).
8) 3-Phospho-D-glycerate <=> 2-Phospho-D-glycerate. 2-Phospho-D-glycerate <=> 3-Phospho-D-glycerate (R01518, EC 5.4.2.11). Catalysed by 2,3-bisphosphoglycerate-dependent phosphoglycerate mutase: pgam2 (101470049), pgam1b (101472272), 101485731; bisphosphoglycerate/phosphoglycerate mutase: bpgm (101473870).
9) 2-Phospho-D-glycerate <=> Phosphoenolpyruvate. 2-Phospho-D-glycerate <=> Phosphoenolpyruvate + H2O (R00658, EC 4.2.1.11). Catalysed by enolase 1/2/3: 101464960, eno3 (101466037), eno1a (101474020), eno1b (101475133), eno2 (101480381); enolase 4: eno4 (101472421).
10) Phosphoenolpyruvate => Pyruvate. ATP + Pyruvate <=> ADP + Phosphoenolpyruvate (R00200, EC 2.7.1.40). Catalysed by pyruvate kinase: pkma (101466927), pkmb (101478637), pklr (101487503).

[Gluconeogenesis, oxaloacetate => fructose-6P (module M00003, complete in this genome)]
1) Oxaloacetate => Phosphoenolpyruvate. GTP + Oxaloacetate <=> GDP + Phosphoenolpyruvate + CO2 (R00431, EC 4.1.1.32). Catalysed by phosphoenolpyruvate carboxykinase (GTP): pck2 (101468054), pck1 (101482306). Alternatively: ITP + Oxaloacetate <=> IDP + Phosphoenolpyruvate + CO2 (R00726, EC 4.1.1.32). Catalysed by phosphoenolpyruvate carboxykinase (GTP): pck2, pck1.
2) Phosphoenolpyruvate <=> 2-Phospho-D-glycerate. Reaction R00658 (101464960, eno3, eno1a, eno1b, eno2, eno4), as in step 9 of module M00001.
3) 2-Phospho-D-glycerate <=> 3-Phospho-D-glycerate. Reaction R01518 (pgam2, pgam1b, 101485731, bpgm), as in step 8 of module M00001.
4) 3-Phospho-D-glycerate <=> 3-Phospho-D-glyceroyl phosphate. Reaction R01512 (pgk1), as in step 7 of module M00001.
5) 3-Phospho-D-glyceroyl phosphate <=> D-Glyceraldehyde 3-phosphate. Reaction R01061 (101468360, gapdh, gapdhs), as in step 6 of module M00001.
6) D-Glyceraldehyde 3-phosphate <=> Glycerone phosphate. Reaction R01015 (tpi1a, 101481823, 101482120), as in step 5 of module M00001.
7) Glycerone phosphate + D-Glyceraldehyde 3-phosphate <=> D-Fructose 1,6-bisphosphate. Reaction R01068 (aldocb, 101465268, aldoca, aldob, aldoab), as in step 4 of module M00001.
8) D-Fructose 1,6-bisphosphate => D-Fructose 6-phosphate. D-Fructose 1,6-bisphosphate + H2O <=> D-Fructose 6-phosphate + Orthophosphate (R00762, EC 3.1.3.11). Catalysed by fructose-1,6-bisphosphatase I: fbp1a (101482449), 101482731, fbp1b (101486973), fbp2 (112430043).

[Pyruvate oxidation, pyruvate => acetyl-CoA (module M00307, complete in this genome)]
1) Pyruvate + Thiamin diphosphate => 2-(alpha-Hydroxyethyl)thiamine diphosphate. Pyruvate + Thiamin diphosphate <=> 2-(alpha-Hydroxyethyl)thiamine diphosphate + CO2 (R00014, EC 1.2.4.1). Catalysed by pyruvate dehydrogenase E1 component subunit alpha: 101465259, pdha1b (101466982), pdha1a (101470653); pyruvate dehydrogenase E1 component subunit beta: pdhb (101466790).
2) 2-(alpha-Hydroxyethyl)thiamine diphosphate + Enzyme N6-(lipoyl)lysine <=> [Dihydrolipoyllysine-residue acetyltransferase] S-acetyldihydrolipoyllysine + Thiamin diphosphate (R03270, EC 1.2.4.1). Catalysed by pyruvate dehydrogenase E1 component subunit alpha: 101465259, pdha1b, pdha1a; pyruvate dehydrogenase E1 component subunit beta: pdhb.
3) [Dihydrolipoyllysine-residue acetyltransferase] S-acetyldihydrolipoyllysine <=> Acetyl-CoA + Enzyme N6-(dihydrolipoyl)lysine. Acetyl-CoA + Enzyme N6-(dihydrolipoyl)lysine <=> CoA + [Dihydrolipoyllysine-residue acetyltransferase] S-acetyldihydrolipoyllysine (R02569, EC 2.3.1.12). Catalysed by pyruvate dehydrogenase E2 component (dihydrolipoyllysine-residue acetyltransferase): dlat (101483518).
  Alternative to steps 1-3: Pyruvate => Acetyl-CoA. Pyruvate + CoA + NAD+ <=> Acetyl-CoA + CO2 + NADH + H+ (R00209, EC 1.2.1.104). Catalysed by pyruvate dehydrogenase E1 component subunit alpha: 101465259, pdha1b, pdha1a; pyruvate dehydrogenase E1 component subunit beta: pdhb; dihydrolipoyl dehydrogenase: dld (101467432); pyruvate dehydrogenase E2 component (dihydrolipoyllysine-residue acetyltransferase): dlat.
4) Enzyme N6-(dihydrolipoyl)lysine <=> Enzyme N6-(lipoyl)lysine. Enzyme N6-(dihydrolipoyl)lysine + NAD+ <=> Enzyme N6-(lipoyl)lysine + NADH + H+ (R07618, EC 1.8.1.4). Catalysed by dihydrolipoyl dehydrogenase: dld.

[Further reactions]
  alpha-D-Glucose <=> beta-D-Glucose (R01602, EC 5.1.3.3). Catalysed by aldose 1-epimerase: galm (101468958).
  beta-D-Glucose => beta-D-Glucose 6-phosphate. ATP + beta-D-Glucose <=> ADP + beta-D-Glucose 6-phosphate (R01600, EC 2.7.1.1, 2.7.1.2). Catalysed by hexokinase: 101463747, 101465309, 101482510, hk2, hk1; glucokinase: gck.
  beta-D-Glucose <=> beta-D-Glucose 6-phosphate. beta-D-Glucose + ADP <=> beta-D-Glucose 6-phosphate + AMP (R09086, EC 2.7.1.147). Catalysed by ADP-dependent glucokinase: adpgk, adpgk2, 112434311.
  alpha-D-Glucose 6-phosphate => alpha-D-Glucose. alpha-D-Glucose 6-phosphate + H2O <=> alpha-D-Glucose + Orthophosphate (R01788, EC 3.1.3.9). Catalysed by glucose-6-phosphatase: g6pc1a.2 (101465568), g6pc1a.1 (101465869), g6pc2 (101467105), g6pc3 (101477484).
  alpha-D-Glucose 6-phosphate <=> beta-D-Glucose 6-phosphate (R02739, EC 5.3.1.9). Catalysed by glucose-6-phosphate isomerase: gpia, gpib.
  alpha-D-Glucose 6-phosphate <=> beta-D-Fructose 6-phosphate (R02740, EC 5.3.1.9). Catalysed by glucose-6-phosphate isomerase: gpia, gpib.
  3-Phospho-D-glyceroyl phosphate <=> 2,3-Bisphospho-D-glycerate (R01662, EC 5.4.2.4). Catalysed by bisphosphoglycerate/phosphoglycerate mutase: bpgm.
  2,3-Bisphospho-D-glycerate <=> 3-Phospho-D-glycerate. 2,3-Bisphospho-D-glycerate + Protein histidine <=> 3-Phospho-D-glycerate + Protein N(tau)-phospho-L-histidine (R01516, EC 5.4.2.11). Catalysed by bisphosphoglycerate/phosphoglycerate mutase: bpgm.
  2,3-Bisphospho-D-glycerate => 2-Phospho-D-glycerate. 2,3-Bisphospho-D-glycerate + H2O <=> 2-Phospho-D-glycerate + Orthophosphate (R09532, EC 3.1.3.80). Catalysed by multiple inositol-polyphosphate phosphatase / 2,3-bisphosphoglycerate 3-phosphatase: 101465653, 101465958, minpp1b (101471718), 112429926.
  Acetate => Acetyl-CoA. ATP + Acetate + CoA <=> AMP + Diphosphate + Acetyl-CoA (R00235, EC 6.2.1.1). Catalysed by acetyl-CoA synthetase: acss1 (101471566), acss2 (101472605), acss2l (101484602), 101486165.
  Acetaldehyde <=> Acetate. Acetaldehyde + NAD+ + H2O <=> Acetate + NADH + H+ (R00710, EC 1.2.1.3). Catalysed by aldehyde dehydrogenase (NAD+): aldh2 (101468171), aldh16a1 (101470125), 101478333, 101478994, aldh3a2b (101479424); aldehyde dehydrogenase family 9 member A1: aldh9a1b (101480450), 101486789, 106676834; aldehyde dehydrogenase family 7 member A1: aldh7a1 (101482988).
  Acetaldehyde <=> Acetate. Acetaldehyde + NADP+ + H2O <=> Acetate + NADPH + H+ (R00711, EC 1.2.1.5). Catalysed by aldehyde dehydrogenase (NAD(P)+): aldh3b1 (101479026), aldh3b4 (101479681).
  (S)-Lactate <=> Pyruvate. (S)-Lactate + NAD+ <=> Pyruvate + NADH + H+ (R00703, EC 1.1.1.27). Catalysed by L-lactate dehydrogenase: 101469130, ldha (101474340), ldhba (101475396), ldhbb (112430013).
  Ethanol <=> Acetaldehyde. Ethanol + NADP+ <=> Acetaldehyde + NADPH + H+ (R00746, EC 1.1.1.2). Catalysed by alcohol dehydrogenase (NADP+): akr1a1a (101467748), akr1a1b (101476039).
  Ethanol <=> Acetaldehyde. Ethanol + NAD+ <=> Acetaldehyde + NADH + H+ (R00754, EC 1.1.1.1). Catalysed by S-(hydroxymethyl)glutathione dehydrogenase / alcohol dehydrogenase: 101463750, 101464246, 101485457, 101485738, 101487772, 101488040.
  D-Glucose 1-phosphate <=> alpha-D-Glucose 6-phosphate (R00959, EC 5.4.2.2). Catalysed by phosphoglucomutase: pgm1 (101478589), 101483254; phosphoglucomutase / phosphopentomutase: pgm2 (101473461).

[Modules complete in this genome]
  Glycolysis, core module involving three-carbon compounds (M00002)
  Gluconeogenesis, oxaloacetate => fructose-6P (M00003)
  Glycolysis (Embden-Meyerhof pathway), glucose => pyruvate (M00001)
  Pyruvate oxidation, pyruvate => acetyl-CoA (M00307)
